A KEGG organism pathway
Organism: Thermus antranikianii (Prokaryotes > Bacteria > Deinococcota > Thermus)
Projected from a reference pathway through KEGG orthologs, so not all of it need apply to this organism.

## Interactions and regulation (reference wiring, genes placed by orthology)
- KNN15_01465 [phoB] induces expression of KNN15_10970 [ALP].
- Potassium cation activates KNN15_12955 [kdpD].
- KNN15_07105 [liaR] induces expression of KNN15_07105 [liaR].

## Genes
- KNN15_01465: response regulator transcription factor [K07657]
- KNN15_10970: alkaline phosphatase [K01077; EC 3.1.3.1]
- pstS (KNN15_04680): phosphate ABC transporter substrate-binding protein PstS [K02040]
- KNN15_00865: S1C family serine protease [K04771; EC 3.4.21.107]
- KNN15_12955: hypothetical protein [K07646; EC 2.7.13.3]
- kdpA (KNN15_12970): potassium-transporting ATPase subunit KdpA [K01546]
- kdpB (KNN15_12965): potassium-transporting ATPase subunit KdpB [K01547; EC 7.2.2.6]
- kdpC (KNN15_12960): potassium-transporting ATPase subunit KdpC [K01548]
- KNN15_02195: HAMP domain-containing histidine kinase [K07649; EC 2.7.13.3]
- KNN15_10705: tripartite tricarboxylate transporter permease [K07793]
- KNN15_10710: tripartite tricarboxylate transporter TctB family protein [K07794]
- KNN15_10715: tripartite tricarboxylate transporter substrate binding protein [K07795]
- dnaA (KNN15_04130): chromosomal replication initiator protein DnaA [K02313]
- KNN15_08440: NAD-dependent malic enzyme [K00027; EC 1.1.1.38]
- KNN15_03980: ATP-binding cassette domain-containing protein [K09697; EC 7.2.2.4]
- KNN15_03985: ABC transporter permease subunit [K09696]
- KNN15_00320: nitrate reductase subunit alpha [K00370; EC 1.7.5.1, 1.7.99.-]
- narH (KNN15_00315): nitrate reductase subunit beta [K00371; EC 1.7.5.1, 1.7.99.-]
- narI (KNN15_00305): respiratory nitrate reductase subunit gamma [K00374; EC 1.7.5.1, 1.7.99.-]
- KNN15_00310: molecular chaperone TorD family protein [K00373]
- KNN15_10220: fatty acid desaturase [K10255; EC 1.14.19.23, 1.14.19.45]
- KNN15_07105: response regulator transcription factor [K11618]
- KNN15_03900: P-II family nitrogen regulator [K04751]
- glnA (KNN15_07180): type I glutamate--ammonia ligase [K01915; EC 6.3.1.2]
- KNN15_08885: thiolase family protein [K00626; EC 2.3.1.9]
- KNN15_09450: thiolase family protein [K00626; EC 2.3.1.9]
- KNN15_08855: prepilin-type N-terminal cleavage/methylation domain-containing protein [K02650]
- KNN15_10465: TRAP transporter large permease subunit [K11690]
- KNN15_07360: Crp/Fnr family transcriptional regulator [K10914]
- KNN15_02560: Crp/Fnr family transcriptional regulator [K10914]
- KNN15_12575: low molecular weight phosphotyrosine protein phosphatase [K25307; EC 3.1.3.48]
- wecB (KNN15_07260): UDP-N-acetylglucosamine 2-epimerase (non-hydrolyzing) [K01791; EC 5.1.3.14]

This pathway is Two-component system - Thermus antranikianii.
KEGG pathway tant02020
Class: Environmental Information Processing > Signal transduction

Two-component signal transduction systems enable bacteria to sense, respond, and adapt to changes in their environment or in their intracellular state. Each two-component system consists of a sensor protein-histidine kinase (HK) and a response regulator (RR). In the prototypical two-component pathway, the sensor HK phosphorylates its own conserved His residue in response to a signal(s) in the environment. Subsequently, the phosphoryl group of HK is transferred onto a specific Asp residue on the RR. The activated RR can then effect changes in cellular physiology, often by regulating gene expression. Two-component pathways thus often enable cells to sense and respond to stimuli by inducing changes in transcription.
